MapMan bin: Cell cycle organisation > mitosis and meiosis > meiotic recombination > meiotic double strand break initiation > meiotic topoisomerase-VI complex > component a/SPO11
Species: Panicum hallii
Database: MapMan bin assignment (PLAZA 5.0)
Identifier: 13.3.5.2.1.1
Parent bin: Cell cycle organisation > mitosis and meiosis > meiotic recombination > meiotic double strand break initiation > meiotic topoisomerase-VI complex

Genes assigned to this bin (2):
- Pahal.6G038800
- Pahal.9G085400
